Organism: Rattus norvegicus (translated from human by orthology)

Regulation collected from pathway and interaction resources:
Akt1 (RAC-alpha serine/threonine-protein kinase) inhibits [this gene product] [PhosphoSite, SIGNOR; PMID 31095429]
Akt3 inhibits [this gene product] [PhosphoSite, SIGNOR; PMID 31095429]
A0A0G2JSI8 regulates transcription of [this gene product] [HTRIdb; PMID 20610535]
A6HC66 regulates transcription of [this gene product] [HTRIdb; PMID 19828020]
Transcription factors without a cited paper, each regulates transcription of [this gene product]: Irf9 [ARACNe-GTEx, HOCOMOCO, JASPAR, KEGG, DoRothEA confidence B]
Binding partners, no direction known: [this gene product] [HINT, HPRD, InnateDB, Lit-BM-17; PMID 10364558, 16237447, 17437712, 19074195, 20439751, 30184200, 17428802, 23622242]; Xpo1 [BioGRID, HPRD; PMID 11604520]

Target: Adar
Identifier: A0A8I6AEC1